Chorismate biosynthesis in Virgibacillus necropolis

Class: Metabolic intermediate biosynthesis. Proteins placed by automatic annotation (unreviewed entries).

Sub-pathway: chorismate from D-erythrose 4-phosphate and phosphoenolpyruvate
Step 2 of 7: 3-dehydroquinate synthase (EC 4.2.3.4). Genes: aroB (CFK40_11070, A0A221MID2)
  7-phospho-2-dehydro-3-deoxy-D-arabino-heptonate = 3-dehydroquinate + phosphate [RHEA:21968]
Step 3 of 7: 3-dehydroquinate dehydratase (EC 4.2.1.10). Genes: aroQ (CFK40_09735, A0A221MC98)
  3-dehydroquinate = 3-dehydroshikimate + H2O [RHEA:21096]
Step 4 of 7: shikimate dehydrogenase (NADP(+)) (EC 1.1.1.25). Genes: aroE (CFK40_09120, A0A221MBZ8)
  shikimate + NADP(+) = 3-dehydroshikimate + NADPH + H(+) [RHEA:17737]
Step 5 of 7: shikimate kinase (EC 2.7.1.71). Genes: aroK (CFK40_09590, A0A221MCC6)
  shikimate + ATP = 3-phosphoshikimate + ADP + H(+) [RHEA:13121]
Step 6 of 7: 3-phosphoshikimate 1-carboxyvinyltransferase (EC 2.5.1.19). Genes: aroA (CFK40_11075, A0A221MD03)
  3-phosphoshikimate + phosphoenolpyruvate = 5-O-(1-carboxyvinyl)-3-phosphoshikimate + phosphate [RHEA:21256]
Step 7 of 7: chorismate synthase (EC 4.2.3.5). Genes: aroC (CFK40_11065, A0A221MCY0)
  5-O-(1-carboxyvinyl)-3-phosphoshikimate = chorismate + phosphate [RHEA:21020]
